# Protein biosynthesis > mRNA quality control > NGD No-Go Decay

Organism: Erigeron canadensis
Source: MapMan bin assignment (PLAZA 5.0)

Protein biosynthesis > mRNA quality control > NGD No-Go Decay > DOM34-HBS1 aberrant mRNA detection complex (2):
- ECA233G1402
- ECA233G5364

Protein biosynthesis > mRNA quality control > NGD No-Go Decay > Ribosome-associated Quality Control (RQC) complex (3):
ECA236G3191, ECA246G2438, ECA247G1486

Protein biosynthesis > mRNA quality control > NGD No-Go Decay > peptidyl-tRNA hydrolase (VMS1) (2):
ECA236G3401, ECA240G3107

Identifier: 17.3.3
Parent bin: Protein biosynthesis > mRNA quality control
Child terms with annotated genes: Protein biosynthesis > mRNA quality control > NGD No-Go Decay > DOM34-HBS1 aberrant mRNA detection complex (2); Protein biosynthesis > mRNA quality control > NGD No-Go Decay > Ribosome-associated Quality Control (RQC) complex (3); Protein biosynthesis > mRNA quality control > NGD No-Go Decay > peptidyl-tRNA hydrolase (VMS1) (2)
